Pathway: Histidine metabolism - Bartonella australis
KEGG pathway baus00340
Organism: Bartonella australis (Prokaryotes > Bacteria > Alphaproteobacteria > Bartonella)
The steps and any description are KEGG's general ones. This genome's genes are matched to them by orthology.
Class: Metabolism > Amino acid metabolism

Reactions:
- L-Glutamate + L-Cysteine => gamma-L-Glutamyl-L-cysteine. ATP + L-Glutamate + L-Cysteine <=> ADP + Orthophosphate + gamma-L-Glutamyl-L-cysteine (R00894, EC 6.3.2.2). Catalysed by glutamate---cysteine ligase: gshA (BAnh1_02210).
- Imidazole-4-acetaldehyde => Imidazole-4-acetate. Imidazole-4-acetaldehyde + NAD+ + H2O <=> Imidazole-4-acetate + NADH + H+ (R04065, EC 1.2.1.3). Catalysed by aldehyde dehydrogenase (NAD+): aldA (BAnh1_02110).
